3,4-dihydroxybenzoate biosynthesis in Mycolicibacterium chubuense

Class: Aromatic compound metabolism. Proteins placed by automatic annotation (unreviewed entries).

Sub-pathway: 3,4-dihydroxybenzoate from 3-dehydroquinate
Step 2 of 2: 3-dehydroshikimate dehydratase (EC 4.2.1.118). Genes: lly (MCHUDSM44219_00544, A0A0J6WPQ9)
  3-dehydroshikimate = 3,4-dihydroxybenzoate + H2O [RHEA:24848]
